Pathway: Phosphotransferase system (PTS) - Janthinobacterium lividum
KEGG pathway jlv02060
Organism: Janthinobacterium lividum (Prokaryotes > Bacteria > Betaproteobacteria > Janthinobacterium)
Genes are placed on KEGG's reference pathway by orthology. The organism may not use every step.
Class: Environmental Information Processing > Membrane transport

The phosphoenolpyruvate (PEP)-dependent phosphotransferase system (PTS) is a major mechanism used by bacteria for uptake of carbohydrates, particularly hexoses, hexitols, and disaccharides, where the source of energy is from PEP. The PTS consists of two general components, enzyme I (EI) and histidine phosphocarrier protein (HPr), and of membrane-bound sugar specific permeases (enzymes II). Each enzyme II (EII) complex consists of one or two hydrophobic integral membrane domains (domains C and D) and two hydrophilic domains (domains A and B). EII complexes may exist as distinct proteins or as a single multidomain protein. The PTS catalyzes the uptake of carbohydrates and their conversion into their respective phosphoesters during transport. There are four successive phosphoryl transfers in the PTS. Initial autophosphorylation of EI, using PEP as a substrate, is followed by transfer of the phosphoryl group from EI to HPr. EIIA catalyzes the self-phosphoryl transfer from HPr after which the phosphoryl group is transferred to histidine or cysteine residues of EIIB. The sugar is transported through the membrane-bound EIIC and is phosphorylated by the appropriate sugar-specific EIIB.

[Interactions and regulation (reference wiring, genes placed by orthology)]
* Key: -> activation, -| inhibition, => induced expression, =| repressed expression, --- binding, -+- dissociation, ..> indirect effect, -/- lost interaction, ... state change.
* ptsP -> G3257_04750 [ptsH] (phosphorylation)
* G3257_04750 [ptsH] -> G3257_04745 [manXa] (phosphorylation)
* G3257_04745 [manXa] is linked to D-Mannose 6-phosphate (relation type not given)
* D-Mannose is linked to G3257_04745 [manXa] (relation type not given)
* Nitrogen is linked to G3257_03660 [ptsN] (relation type not given)

[Genes]
* ptsP (G3257_04755): phosphoenolpyruvate--protein phosphotransferase [K08483; EC 2.7.3.9]
* G3257_04750: HPr family phosphocarrier protein [K02784]
* G3257_04745: PTS fructose transporter subunit IIA [K02793; EC 2.7.1.191]
* G3257_03660: PTS transporter subunit EIIA [K02806; EC 2.7.1.-]

[Compounds on the reference map, across all species]
Pyruvate; D-Glucose; Ascorbate; Phosphoenolpyruvate; Sucrose; D-Glucose 6-phosphate; D-Fructose; D-Galactose; N-Acetyl-D-glucosamine; D-Mannose; Cellobiose; Maltose; Lactose; D-Mannose 6-phosphate; D-Glucosamine; D-Glucosamine 6-phosphate; D-Fructose 1,6-bisphosphate; N-Acetyl-D-glucosamine 6-phosphate; Mannitol; D-Mannitol 1-phosphate; alpha,alpha'-Trehalose 6-phosphate; Nitrogen; D-Sorbitol; alpha,alpha-Trehalose; D-Fructose 1-phosphate; Sorbitol 6-phosphate; D-Galactose 6-phosphate; N-Acetyl-D-galactosamine; Salicin; Sorbose; Chitobiose; Galactitol; D-Glucoside; D-Galactosamine; N-Acetylmuramate; Sorbose 1-phosphate; Maltose 6'-phosphate; 2-Amino-2-deoxy-D-gluconate; 6-Phospho-beta-D-glucosyl-(1,4)-D-glucose; Lactose 6'-phosphate; Arbutin; Arbutin 6-phosphate; Salicin 6-phosphate; Galactitol 1-phosphate; N-Acetyl-D-galactosamine 6-phosphate; D-Galactosamine 6-phosphate; 2-O-(alpha-D-Mannosyl)-D-glycerate; L-Ascorbate 6-phosphate; Fructoselysine; Fructoselysine 6-phosphate; Sucrose 6-phosphate; N-Acetylmuramic acid 6-phosphate; 2-O-(6-Phospho-alpha-mannosyl)-D-glycerate; D-Glucosaminate-6-phosphate; Glucoselysine; Glucoselysine-6-phosphate; N,N'-Diacetylchitobiose 6'-phosphate

[Related pathways]
* Fructose and mannose metabolism
